Polypeptide chain elongation in Anas zonorhyncha

Class: Protein biosynthesis. Proteins placed by automatic annotation (unreviewed entries).

Member: protein-synthesizing GTPase (EC 3.6.5.3). Genes: GFM1 (A0A8B9UQL5)
  GTP + H2O = GDP + phosphate + H(+) [RHEA:19669]
